# Glycine, serine and threonine metabolism - Campylobacter helveticus
KEGG pathway chv00260
Organism: Campylobacter helveticus (Prokaryotes > Bacteria > Campylobacterota > Campylobacter)
Projected from a reference pathway through KEGG orthologs, so not all of it need apply to this organism.
Class: Metabolism > Amino acid metabolism

[Threonine biosynthesis, aspartate => homoserine => threonine (module M00018, complete in this genome)]
(1) L-Aspartate => 4-Phospho-L-aspartate. ATP + L-Aspartate <=> ADP + 4-Phospho-L-aspartate (R00480, EC 2.7.2.4). Catalysed by aspartate kinase: lysC (CHELV3228_1312).
(2) 4-Phospho-L-aspartate => L-Aspartate 4-semialdehyde. L-Aspartate 4-semialdehyde + Orthophosphate + NADP+ <=> 4-Phospho-L-aspartate + NADPH + H+ (R02291, EC 1.2.1.11). Catalysed by aspartate-semialdehyde dehydrogenase: asd (CHELV3228_1450).
(3) L-Aspartate 4-semialdehyde <=> L-Homoserine. L-Homoserine + NAD+ <=> L-Aspartate 4-semialdehyde + NADH + H+ (R01773, EC 1.1.1.3). Catalysed by homoserine dehydrogenase: hom (CHELV3228_1492). Alternatively: L-Homoserine + NADP+ <=> L-Aspartate 4-semialdehyde + NADPH + H+ (R01775, EC 1.1.1.3). Catalysed by homoserine dehydrogenase: hom.
(4) L-Homoserine => O-Phospho-L-homoserine. ATP + L-Homoserine <=> ADP + O-Phospho-L-homoserine (R01771, EC 2.7.1.39). Catalysed by homoserine kinase: thrB (CHELV3228_0273).
(5) O-Phospho-L-homoserine => L-Threonine. O-Phospho-L-homoserine + H2O <=> L-Threonine + Orthophosphate (R01466, EC 4.2.3.1). Catalysed by threonine synthase: thrC (CHELV3228_1430).

[Serine biosynthesis, glycerate-3P => serine (module M00020, complete in this genome)]
(1) 3-Phospho-D-glycerate <=> 3-Phosphonooxypyruvate. 3-Phospho-D-glycerate + NAD+ <=> 3-Phosphonooxypyruvate + NADH + H+ (R01513, EC 1.1.1.95). Catalysed by D-3-phosphoglycerate dehydrogenase / 2-oxoglutarate reductase: serA (CHELV3228_1199).
(2) 3-Phosphonooxypyruvate <=> O-Phospho-L-serine. O-Phospho-L-serine + 2-Oxoglutarate <=> 3-Phosphonooxypyruvate + L-Glutamate (R04173, EC 2.6.1.52). Catalysed by phosphoserine aminotransferase: serC (CHELV3228_0599).
(3) O-Phospho-L-serine => L-Serine. O-Phospho-L-serine + H2O <=> L-Serine + Orthophosphate (R00582, EC 3.1.3.3). Catalysed by phosphoserine phosphatase: serB (CHELV3228_1393).

[Further reactions]
- Glycine <=> L-Serine. 5,10-Methylenetetrahydrofolate + Glycine + H2O <=> Tetrahydrofolate + L-Serine (R00945, EC 2.1.2.1). Catalysed by glycine hydroxymethyltransferase: glyA (CHELV3228_0739).
- L-Allothreonine => L-2-Amino-3-oxobutanoic acid. L-Allothreonine + NADP+ <=> L-2-Amino-3-oxobutanoic acid + NADPH + H+ (R10851, EC 1.1.1.381). Catalysed by 3-hydroxy acid dehydrogenase / malonic semialdehyde reductase: CHELV3228_0931.
- L-Serine => Phosphatidylserine. CDP-diacylglycerol + L-Serine <=> CMP + Phosphatidylserine (R01800, EC 2.7.8.8). Catalysed by CDP-diacylglycerol---serine O-phosphatidyltransferase: pssA (CHELV3228_0581).
- L-Serine => L-Tryptophan. L-Serine + Indoleglycerol phosphate <=> L-Tryptophan + D-Glyceraldehyde 3-phosphate + H2O (R02722, EC 4.2.1.20). Catalysed by tryptophan synthase alpha chain: trpA (CHELV3228_1107); tryptophan synthase beta chain: trpB (CHELV3228_1106).
- 2-Phospho-D-glycerate <=> 3-Phospho-D-glycerate (R01518, EC 5.4.2.12). Catalysed by 2,3-bisphosphoglycerate-independent phosphoglycerate mutase: pgm (CHELV3228_1239).

[Modules complete in this genome]
- Serine biosynthesis, glycerate-3P => serine (M00020)
- Threonine biosynthesis, aspartate => homoserine => threonine (M00018)
